NAD(+) biosynthesis in Geodermatophilus saharensis

Class: Cofactor biosynthesis. Proteins placed by automatic annotation (unreviewed entries).

Sub-pathway: iminoaspartate from L-aspartate (oxidase route)
Step 1 of 1: L-aspartate oxidase (EC 1.4.3.16). Genes: SAMN04488107_3562 (A0A239GSS4)
  L-aspartate + O2 = iminosuccinate + H2O2 [RHEA:25876]

Sub-pathway: nicotinate D-ribonucleotide from nicotinate
Step 1 of 1: nicotinate phosphoribosyltransferase (EC 6.3.4.21). Genes: SAMN04488107_4587 (A0A239J1Q7)
  5-phospho-alpha-D-ribose 1-diphosphate + nicotinate + ATP + H2O = nicotinate beta-D-ribonucleotide + ADP + phosphate + diphosphate [RHEA:36163]

Sub-pathway: quinolinate from L-kynurenine
Step 2 of 3: kynureninase (EC 3.7.1.3). Genes: kynU (SAMN04488107_4477, A0A239IUA1)
  3-hydroxy-L-kynurenine + H2O = 3-hydroxyanthranilate + L-alanine + H(+) [RHEA:25143]
  L-kynurenine + H2O = anthranilate + L-alanine + H(+) [RHEA:16813]

Sub-pathway: nicotinate D-ribonucleotide from quinolinate
Step 1 of 1: nicotinate-nucleotide diphosphorylase (carboxylating) (EC 2.4.2.19). Genes: SAMN04488107_3561 (A0A239GW11)
  nicotinate beta-D-ribonucleotide + CO2 + diphosphate = quinolinate + 5-phospho-alpha-D-ribose 1-diphosphate + 2 H(+) [RHEA:12733]

Sub-pathway: deamido-NAD(+) from nicotinate D-ribonucleotide
Step 1 of 1: nicotinate-nucleotide adenylyltransferase (EC 2.7.7.18). Genes: nadD (SAMN04488107_3297, A0A239G5L1)
  nicotinate beta-D-ribonucleotide + ATP + H(+) = deamido-NAD(+) + diphosphate [RHEA:22860]

Sub-pathway: NAD(+) from deamido-NAD(+) (L-Gln route)
Step 1 of 1: NAD(+) synthase (glutamine-hydrolyzing) (EC 6.3.5.1). Genes: nadE (SAMN04488107_1288, A0A239BME9)
  deamido-NAD(+) + L-glutamine + ATP + H2O = L-glutamate + AMP + diphosphate + NAD(+) + H(+) [RHEA:24384]

Not placed at a step:
Other members. Genes: SAMN04488107_1348 (A0A239BPY7)
